Organism: Azospirillum griseum. Proteins placed by automatic annotation (unreviewed entries).

Sub-pathway: dTMP from thymine
Step 1 of 2: thymidine phosphorylase (EC 2.4.2.4); pyrimidine-nucleoside phosphorylase (EC 2.4.2.2). Genes: deoA (EJ903_08905, A0A431VKG4)
  thymidine + phosphate = 2-deoxy-alpha-D-ribose 1-phosphate + thymine [RHEA:16037]

Pathway: dTMP biosynthesis via salvage pathway (pyrimidine metabolism) in Azospirillum griseum.
